Organism: Rattus norvegicus (translated from human by orthology)

Regulation collected from pathway and interaction resources:
A6HHI8 inhibits [this gene product] [HPRD, Wang; PMID 11278300]
Cebpb (CCAAT/enhancer-binding protein beta) activates [this gene product] [HPRD, Wang; PMID 9885903]
D4A0S1 activates [this gene product] [SPIKE; PMID 17360647]
Signalling regulators without a cited paper, each activates [this gene product]: A0A8I5ZPS7, A6HDP1, Fos, Il12rb1, Il12rb2, Irf5, Jak2, Jun, Nfkb1, Rela, Tyk2 [Wang]
Signalling regulators without a cited paper, each inhibits [this gene product]: Ifng, Il13 [Wang]
Rela induces transcription of [this gene product] [CytReg, ExTRI, KEGG, RegNetwork, TRED, TRRUST, DoRothEA confidence A; PMID 11342414, 11716760, 16982926, 17707233, 22187158]
Cebpb (CCAAT/enhancer-binding protein beta) represses transcription of [this gene product] [CytReg, ENCODE-distal, ExTRI, GEREDB, IntAct, DoRothEA confidence D; PMID 19109189, 20702408, 24038085, 9885903]
Nfkb1 induces transcription of [this gene product] [CytReg, ENCODE-proximal, KEGG, RegNetwork, TRED, TRRUST, DoRothEA confidence A; PMID 11342414, 11716760, 16982926, 17707233]
Runx1 induces transcription of [this gene product] [CytReg, ExTRI, SIGNOR, TRRUST, DoRothEA confidence D; PMID 12560229, 12771199, 20506188, 22253733]
A6HIJ2 induces transcription of [this gene product] [CytReg, ExTRI; PMID 16473879, 24006458]
Irf5 represses transcription of [this gene product] [CytReg, ExTRI, KEGG; PMID 12138184, 20483755]
A0A0G2JXN7 induces transcription of [this gene product] [CytReg, ENCODE-proximal; PMID 22698399]
Atf3 (Cyclic AMP-dependent transcription factor ATF-3) represses transcription of [this gene product] [CytReg; PMID 26416280]
Atf7 represses transcription of [this gene product] [CytReg; PMID 26322480]
Bcl6 represses transcription of [this gene product] [CytReg; PMID 21106671]
Creb1 (Cyclic AMP-responsive element-binding protein 1) induces transcription of [this gene product] [CytReg; PMID 24038085]
Foxp3 regulates transcription of [this gene product] [HTRIdb; PMID 20554955]
Irf3 represses transcription of [this gene product] [CytReg, ExTRI; PMID 20483755]
Irf7 induces transcription of [this gene product] [CytReg; PMID 20483755]
Meis1 represses transcription of [this gene product] [CytReg; PMID 18375036]
Transcription factors without a cited paper, each regulates transcription of [this gene product]: D4A0S1 [TFe, DoRothEA confidence A]; Fos [ARACNe-GTEx, KEGG, DoRothEA confidence D]
Binding partners, no direction known: [this gene product] [HINT, HPRD, IntAct, Lit-BM-17; PMID 10347159, 20959807, 25636406, 27091995, 8077676, 8460127]; Dpp4 [HINT, HPRD; PMID 10961862, 11390394]; Ide [HINT, IntAct, Lit-BM-17; PMID 20959807]; Tgfb1 [Cui2007, HPRD, Wang; PMID 8568261]

Target: Ccl3
Identifier: P50229
Protein name: C-C motif chemokine 3